A KEGG organism pathway
Organism: Halosquirtibacter xylanolyticus (Prokaryotes > Bacteria > Bacteroidota > Halosquirtibacter)
Projected from a reference pathway through KEGG orthologs, so not all of it need apply to this organism.
Only part of this genome's gene assignments is listed here.

Genes:
pfkA (K5X82_07125): 6-phosphofructokinase 1 [K00850; EC 2.7.1.11]
ppk1 (K5X82_10765): polyphosphate kinase [K00937; EC 2.7.4.1]
eno (K5X82_00100): enolase 1/2/3 [K01689; EC 4.2.1.11]
eno (K5X82_01485): enolase 1/2/3 [K01689; EC 4.2.1.11]
rho (K5X82_15615): transcription termination factor Rho [K03628]
K5X82_04660: RecQ family ATP-dependent DNA helicase [K03654; EC 5.6.2.4]
dnaK (K5X82_06985): molecular chaperone DnaK [K04043]
groL (K5X82_10395): chaperonin GroEL [K04077; EC 5.6.1.7]
K5X82_13745: DEAD/DEAH box helicase [K11927; EC 5.6.2.7]
rnr (K5X82_10970): ribonuclease R [K12573; EC 3.1.13.1]
rny (K5X82_16740): ribonucrease Y [K18682; EC 3.1.-.-]

This pathway is RNA degradation - Halosquirtibacter xylanolyticus.
KEGG pathway hxy03018
Class: Genetic Information Processing > Folding, sorting and degradation
